A KEGG organism pathway
Organism: Opitutaceae bacterium TAV5 (Prokaryotes > Bacteria > Verrucomicrobiota > unclassified Opitutaceae)
The steps and any description are KEGG's general ones. This genome's genes are matched to them by orthology.

## Reactions
- 1D-myo-Inositol 3-phosphate => myo-Inositol. 1D-myo-Inositol 3-phosphate + H2O <=> myo-Inositol + Orthophosphate (R01187, EC 3.1.3.25). Catalysed by myo-inositol-1(or 4)-monophosphatase: OPIT5_30435.
- Inositol 1-phosphate => myo-Inositol. Inositol 1-phosphate + H2O <=> myo-Inositol + Orthophosphate (R01185, EC 3.1.3.25). Catalysed by myo-inositol-1(or 4)-monophosphatase: OPIT5_30435.
- 5-Deoxy-D-glucuronate <=> 2-Deoxy-5-keto-D-gluconic acid (R08503, EC 5.3.1.30). Catalysed by 5-deoxy-glucuronate isomerase: OPIT5_23345.
- Glycerone phosphate => D-Glyceraldehyde 3-phosphate. D-Glyceraldehyde 3-phosphate <=> Glycerone phosphate (R01015, EC 5.3.1.1). Catalysed by triosephosphate isomerase (TIM): tpiA (OPIT5_07375).
- myo-Inositol 4-phosphate => myo-Inositol. myo-Inositol 4-phosphate + H2O <=> myo-Inositol + Orthophosphate (R01186, EC 3.1.3.25). Catalysed by myo-inositol-1(or 4)-monophosphatase: OPIT5_30435.

Name of this pathway: Inositol phosphate metabolism - Opitutaceae bacterium TAV5
KEGG pathway obt00562
Class: Metabolism > Carbohydrate metabolism
